RNA processing > mRNA silencing > miRNA pathway > pri-miRNA recruitment factor (STV1)
Magnolia biondii, MapMan bin assignment (PLAZA 5.0)

Identifier: 16.9.2.3
Parent bin: RNA processing > mRNA silencing > miRNA pathway

Genes assigned to this bin (4):
MBI04_g42403_MAGBIO, MBI12_g15166_MAGBIO, MBI13_g02428_MAGBIO, MBI13_g42057_MAGBIO
